L-serine biosynthesis II

Organism: Zea mays Ky21
Source: MaizeGDB_E2P2_Ky21 E2P2 pathway table (computationally predicted pathway/genome database)
The source copy stores no step order; order and directions below are inferred from shared metabolites.

Steps:
1. D-glycerate + NAD(P)+ <=> hydroxypyruvate + NAD(P)H + H+ (EC 1.1.1.81; HYDROXYPYRUVATE-REDUCTASE-RXN)
   enzyme: hydroxypyruvate reductase, encoded by Zm00031ab092570, Zm00031ab101240, Zm00031ab238590, Zm00031ab311580, Zm00031ab351710, Zm00031ab436300, Zm00031ab436320
2. glycine + hydroxypyruvate <=> glyoxylate + L-serine (EC 2.6.1.45; SERINE-GLYOXYLATE-AMINOTRANSFERASE-RXN)
   enzyme: serine--glyoxylate transaminase, encoded by Zm00031ab035780
3. L-alanine + hydroxypyruvate <=> pyruvate + L-serine (EC 2.6.1.51; SERINE--PYRUVATE-AMINOTRANSFERASE-RXN)
   enzyme: serine--pyruvate transaminase, encoded by Zm00031ab035780
   follows step 1

Genes (8): Zm00031ab092570, Zm00031ab101240, Zm00031ab238590, Zm00031ab311580, Zm00031ab351710, Zm00031ab436300, Zm00031ab436320, Zm00031ab035780

Identifier: PWY-8011
Synonyms: glycerate–serine pathway
Pathway class: L-serine Biosynthesis
Linked pathways: 3-phospho-D-glycerate -> glycolysis IV (plant cytosol)
Expected taxonomic range: Viridiplantae
Expected taxonomic range: Viridiplantae
References: PMID 29593770, 10970181, 9177031, 21205613, 23098902, 13385257, 4315933

Summary (from the reference record of this pathway):
General Background L-serine biosynthesis is a major metabolic pathway in many organisms. Its end product, L-serine, is not only used in protein synthesis, but also as a precursor for the biosynthesis of glycine, cysteine, tryptophan, and phospholipids. In addition, it directly or indirectly serves as a source of one-carbon units for the biosynthesis of various compounds. Three different L-serine biosynthetic pathways operate in plants. The best studied pathway occurs in relation to photorespiration, where serine is formed from two molecules of glycine. Another pathway, which operates in plastids and forms 3-phosphooxypyruvate as an intermediate, is described in L-serine biosynthesis I. The third pathway, described here, is initiated in the cytosol and involves a (R)-glycerate intermediate. Sbout This Pathway The glycerate–serine pathway is initiated in the cytosol by the enzyme EC 3.1.3.38, 3-phosphoglycerate phosphatase (PGA phosphatase). This enzyme, which has been described in 1971 [PMID 10970181], has not been studied since and the gene encoding it is not known yet. The enzyme has a broad specificity, but 3-phospho-D-glycerate is its preferred substrate. It is confined to the cytosol and is active at low pH (optimum pH 5.9). Its activity was found high in a C4 plant (sorghum), where serine formation via the photorespiratory pathway is very limited due to a low or absent photorespiration. So far PGA phosphatase has only been reported from plants. The second step of the pathway is catalyzed by isoforms of glycerate dehydrogenase/hydroxypyruvate reductases (HPRs). Three isoforms of hydroxypyruvate reductase have been described in plants - a peroxisomal form (HPR1) [PMID 9177031], a cytosolic form (HPR2) [PMID 3548703, 3281657, 16667010, 2039466, 18952776], and a plastidal form (HPR3) [PMID 16666441, 21205613]. While the cytosolic isoform is the most relevant to this cytosolic pathway, it is not impossible that the pathway occurs under certain conditions also in the peroxisome or plastid [PMID 29593770]. Enzymes catalyzing the last step of the pathway, aminotransferases that form L-serine from hydroxypyruvate, exist in the peroxisome, cytosol and plastid [PMID 21205613]. The reaction can proceed with either L-alanine (EC 2.6.1.51, serine—pyruvate transaminase) or glycine (EC 2.6.1.45, serine—glyoxylate transaminase) as the amino group donor. The Arabidopsis enzyme AGT1, which is classified as EC 2.6.1.14, asparagine—oxo-acid transaminase, can transaminate hydroxypyruvate using L-alanine, L-asparagine, glycine and other amino acids [PMID 23098902]. While the first enzyme of the pathway has so far been described only from plants, the later steps of the pathway, resulting in the production of L-serine from (R)-glycerate, have been described from animals [PMID 13385257] and bacteria [PMID 4315933].
